EMBL GEMs Patulibacter medicamentivorans I11: PHAs Metabolism
Organism: Patulibacter medicamentivorans I11
8 reactions and 1 gene.
The model file names no subsystems; reactions are grouped by the subsystem or pathway that their identifiers have in BiGG, VMH, KEGG or MetaCyc, so a group may be only a fragment of its pathway.

reaction | equation | compartment | EC | gene rule | PMID
3 Hydroxyacyl ACPCoA Transacylase | (R)-3-Hydroxydecanoyl-[acyl-carrier protein] + CoA ⇌ Acyl carrier protein + (R)-Hydroxydecanoyl-CoA | cytosol | - | - | -
3 Hydroxyacyl ACPCoA Transacylase | (R)-3-Hydroxydodecanoyl-[acyl-carrier protein] + CoA ⇌ Acyl carrier protein + (R)-3-Hydroxydodecanoyl-CoA | cytosol | - | - | -
3 Hydroxyacyl ACPCoA Transacylase | (R)-3-Hydroxytetradecanoyl-[acyl-carrier protein] + CoA ⇌ Acyl carrier protein + (R)-3-hydroxytetradecanoyl-coa | cytosol | - | - | -
3 Hydroxyacyl ACPCoA Transacylase | (R)-3-Hydroxyoctanoyl-[acyl-carrier protein] + CoA ⇌ Acyl carrier protein + (R)-Hydroxyoctanoyl-CoA | cytosol | - | - | -
3R  3 Hydroxyacyl CoANADP oxidoreductase | 3-Oxooctanoyl-CoA + H+ + NADPH ⇌ NADP+ + (R)-Hydroxyoctanoyl-CoA | cytosol | 1.1.1.36 | WP_007573748.1 | -
3R  3 Hydroxyacyl CoANADP oxidoreductase | 3-Oxotetradecanoyl-CoA + H+ + NADPH ⇌ NADP+ + (R)-3-hydroxytetradecanoyl-coa | cytosol | 1.1.1.36 | WP_007573748.1 | -
R  Hydroxyacyl CoANADP oxidoreductase | 3-Oxododecanoyl-CoA + H+ + NADPH ⇌ NADP+ + (R)-3-Hydroxydodecanoyl-CoA | cytosol | - | WP_007573748.1 | -
3R  3 Hydroxyacyl CoANADP oxidoreductase | 3-Oxodecanoyl-CoA + H+ + NADPH ⇌ NADP+ + (R)-Hydroxydecanoyl-CoA | cytosol | 1.1.1.36 | WP_007573748.1 | -